Cobalamine/B12 biosynthesis in Gynuella sunshinyii YC6258

Genome GCF_000940805.1 (Gammaproteobacteria); 20 of 24 orthologous groups present.

- CysG, Uroporphyrinogen-III C-methyltransferase (COG0007; EC 2.1.1.107): YC6258_RS16795 (WP_044617979.1, 471 aa)
- CobF, Precorrin-2 methylase (COG2243; EC 2.1.1.130): YC6258_RS00485 (WP_044619604.1, 241 aa)
- CobJ, Precorrin-3B methylase (COG1010; EC 2.1.1.131): YC6258_RS00495 (WP_044615316.1, 260 aa)
- CobM, Precorrin-4 methylase (COG2875; EC 2.1.1.133;EC 2.1.1.271): YC6258_RS00500 (WP_044615317.1, 262 aa)
- CobK, Precorrin-6x reductase (COG2099; EC 1.3.1.54): YC6258_RS00465 (WP_044615312.1, 251 aa)
- CobL, Precorrin-6B methylase 1 (COG2241; EC 2.1.1.132): YC6258_RS00480 (WP_044615314.1, 424 aa)
- CobL, Precorrin-6B methylase 2 (COG2242; EC 2.1.1.132): YC6258_RS00480 (WP_044615314.1, 424 aa)
- CobH, Precorrin-8X methylmutase CbiC/CobH (COG2082; EC 5.4.99.61): YC6258_RS00475 (WP_044619603.1, 213 aa)
- CobB, Cobyrinic acid a,c-diamide synthase (COG1797; EC 6.3.5.9;EC6.3.5.11): YC6258_RS00450 (WP_044615309.1, 455 aa)
- CobN, Cobalamin biosynthesis protein CobN, Mg-chelatase (COG1429; EC 6.6.1.2): YC6258_RS00510 (WP_044615319.1, 1288 aa)
- CobT2, Cobalamin biosynthesis cobaltochelatase CobT subunit (COG4547; EC 6.6.1.2): YC6258_RS27310 (WP_052830268.1, 994 aa)
- BtuR, ATP:corrinoid adenosyltransferase (COG2109; EC 2.5.1.17): YC6258_RS11950 (WP_044617199.1, 200 aa)
- CobQ, Cobyric acid synthase (COG1492; EC 6.3.5.10): YC6258_RS11940 (WP_044617197.1, 472 aa)
- CbiB, Cobalamin biosynthesis protein CobD/CbiB (COG1270; EC 6.3.1.10): YC6258_RS06045 (WP_044616226.1, 300 aa)
- CobU, Adenosyl cobinamide kinase/adenosyl cobinamide phosphate guanylyltransferase (COG2087; EC 2.7.7.62;EC 2.7.1.156): YC6258_RS06765 (WP_044616346.1, 171 aa)
- CobS, Cobalamin synthase CobS (adenosylcobinamide-GDP ribazoletransferase) (COG0368; EC 2.7.8.26): YC6258_RS06775 (WP_044616348.1, 260 aa)
- SirB, Sirohydrochlorin ferrochelatase (COG2138; EC 4.99.1.3): YC6258_RS00470 (WP_044615313.1, 342 aa), YC6258_RS18980 (WP_044618317.1, 118 aa)
- CbiG, Cobalt-precorrin 5A hydrolase (COG2073; EC 3.7.1.12): YC6258_RS00490 (WP_044615315.1, 261 aa)
- CbiD, Cobalt-precorrin-5B methyltransferase (COG1903; EC 2.1.1.195): YC6258_RS00460 (WP_044615311.1, 369 aa)
- CobT, NaMN:DMB phosphoribosyltransferase (COG2038; EC 2.4.2.21): YC6258_RS06770 (WP_044616347.1, 350 aa)
Not found in this genome: PduO (COG2096), CobY (COG2266), CbiK (COG4822), CbiZ (COG1865)
